One subsystem of AGORA2 Kingella denitrificans ATCC 33394, a genome-scale metabolic model of Kingella denitrificans ATCC 33394, version 2.01: 13 reactions and 10 genes.
Reactions are grouped by the subsystem they have in other AGORA2 strains.

1. Methyltransferase, EC 2.1.1.-
   5 Methyltetrahydropteroyltri L glutamate + S-Adenosyl-L-homocysteine + H+ ⇌ S-Adenosyl-L-methionine + Tetrahydropteroyltri L glutamate  (cytoplasm)
   Genes: HMPREF9098_RS07835

2. S-adenosylhomocysteine nucleosidase reversible, EC 3.2.2.9
   S-Adenosyl-L-homocysteine + H2O ⇌ Adenine + S-Ribosyl-L-homocysteine  (cytoplasm)
   Genes: HMPREF9098_RS00495 and HMPREF9098_RS00495

3. S-ribosylhomocysteine cleavage enzyme, EC 4.4.1.21
   S-Ribosyl-L-homocysteine → 4,5-dihydroxy-2,3-pentanedione + L-homocysteine  (cytoplasm)
   Genes: HMPREF9098_RS00500

4. O-Acetyl-L-homoserine acetate-lyase, EC 2.5.1.49
   O-Acetyl-L-homoserine + Reduced thioredoxin + thiosulfate(2-) ⇌ Acetate + H+ + L-homocysteine + Sulfite + Oxidized thioredoxin  (cytoplasm)
   Genes: HMPREF9098_RS05625 or HMPREF9098_RS03010

5. cysteine synthase (Thiosulfate), EC 2.5.1.47
   O-Acetyl-L-serine + Reduced thioredoxin + thiosulfate(2-) ⇌ Acetate + L-cysteine + H+ + Sulfite + Oxidized thioredoxin  (cytoplasm)
   Genes: HMPREF9098_RS05305

6. L-methionine-S-oxide reductase, reversible, EC 1.8.4.13, 1.8.4.14
   L-Methionine Sulfoxide + Reduced thioredoxin ⇌ H2O + L-methionine + Oxidized thioredoxin  (cytoplasm)
   Genes: HMPREF9098_RS02335

7. Methionine Adenosyltransferase, EC 2.5.1.6
   ATP + H2O + L-methionine → S-Adenosyl-L-methionine + phosphate + Diphosphate  (cytoplasm)
   Genes: HMPREF9098_RS02440

8. 5 methyltetrahydropteroyltriglutamate homocysteine S methyltransferase, EC 2.1.1.14
   5 Methyltetrahydropteroyltri L glutamate + L-homocysteine → L-methionine + Tetrahydropteroyltri L glutamate  (cytoplasm)
   Genes: HMPREF9098_RS07835

9. homoserine O-trans-acetylase, EC 2.3.1.31
   Acetyl-CoA + L-homoserine ⇌ O-Acetyl-L-homoserine + CoA  (cytoplasm)
   Genes: HMPREF9098_RS10870

10. O-acetylhomoserine (thiol)-lyase, EC 2.5.1.49
   O-Acetyl-L-homoserine + Hydrogen sulfide → Acetate + H+ + L-homocysteine  (cytoplasm)
   Genes: HMPREF9098_RS05625 or HMPREF9098_RS03010

11. Serine acetyltransferase (EC 2.3.1.30)
   Acetyl-CoA + L-serine → O-Acetyl-L-serine + CoA  (cytoplasm)
   Genes: HMPREF9098_RS00200

12. cysteine synthase, EC 2.5.1.47
   O-Acetyl-L-serine + Hydrogen sulfide → Acetate + L-cysteine + H+  (cytoplasm)
   Genes: HMPREF9098_RS05305

13. O-succinylhomoserine lyase (H2S), irreversible, EC 4.2.99.9
   Hydrogen sulfide + O-Succinyl-L-homoserine → H+ + L-homocysteine + Succinate  (cytoplasm)
   Genes: HMPREF9098_RS05625 or HMPREF9098_RS03010

Genes: HMPREF9098_RS07835, HMPREF9098_RS00495, HMPREF9098_RS05625, HMPREF9098_RS03010, HMPREF9098_RS05305, HMPREF9098_RS10870, HMPREF9098_RS02440, HMPREF9098_RS02335, HMPREF9098_RS00500, HMPREF9098_RS00200

Subsystem: Methionine and cysteine metabolism